# Serratia nevei ARGA0008

Carbohydrate-active enzymes of this genome, by CAZy family (locus or protein name [GenBank protein]).
Taxonomy ID: 2703794
Lineage: cellular organisms; Bacteria; Pseudomonadati; Pseudomonadota; Gammaproteobacteria; Enterobacterales; Yersiniaceae; Serratia
Glycoside Hydrolases (GH) in 49 proteins; GlycosylTransferases (GT) in 49 proteins; Carbohydrate Esterases (CE) in 3 proteins; Auxiliary Activitys (AA) in 2 proteins; Carbohydrate-Binding Modules (CBM) in 12 proteins

GH1
  ACOI1F_05305 [XQL94126.1]
  ACOI1F_06730 [XQL94398.1]
  ACOI1F_09345 [XQL94870.1]
  ACOI1F_22300 [XQL92541.1]
GH2
  ACOI1F_18865 [XQL91894.1]
  ACOI1F_24840 (EbgA) [XQL93024.1]
GH3
  ACOI1F_23395 [XQL92749.1]
  ACOI1F_25100 (NagZ) [XQL93069.1]
  ACOI1F_02420 (BglX) [XQL93596.1]
GH4
  ACOI1F_11480 [XQL95268.1]
  ACOI1F_24655 [XQL92988.1]
GH8
  ACOI1F_09230 (BcsZ) [XQL94849.1]
GH13
  ACOI1F_06980 (TreC) [XQL94445.1]
  ACOI1F_02285 (AmyA) [XQL93571.1]
  ACOI1F_09700 [XQL94935.1]
GH18
  ACOI1F_21085 [XQL92315.1]
  ACOI1F_09295 [XQL94862.1]
GH18+CBM12
  ACOI1F_03455 [XQL93788.1]
GH18+CBM5
  ACOI1F_17015 [XQL91554.1]
GH19
  ACOI1F_15750 [XQL91314.1]
  ACOI1F_02855 [XQL93680.1]
GH20
  ACOI1F_06960 [XQL94441.1]
  ACOI1F_03410 [XQL93779.1]
GH23
  ACOI1F_13130 [XQL90838.1]
  ACOI1F_24090 [XQL92880.1]
  ACOI1F_13330 (MltC) [XQL90870.1]
  ACOI1F_06085 (SltY) [XQL94275.1]
  ACOI1F_15935 (MltF) [XQL95585.1]
GH23+CBM50+CBM50
  ACOI1F_05075 (MltD) [XQL94091.1]
GH24
  ACOI1F_16460 [XQL91449.1]
  ACOI1F_05175 [XQL94105.1]
GH31
  ACOI1F_16180 [XQL91396.1]
GH32
  ACOI1F_13175 [XQL95563.1]
  ACOI1F_24320 [XQL92923.1]
GH39
  ACOI1F_01225 [XQL93374.1]
GH63
  ACOI1F_24855 (YgjK) [XQL93027.1]
GH73
  ACOI1F_20030 (FlgJ) [XQL92111.1]
GH77
  ACOI1F_11270 (MalQ) [XQL95227.1]
GH102
  ACOI1F_14885 (MltA) [XQL91151.1]
GH103
  ACOI1F_17440 (MltB) [XQL91626.1]
  ACOI1F_20950 [XQL92288.1]
GH108
  ACOI1F_08340 [XQL94695.1]
GH186
  ACOI1F_25380 (MdoG) [XQL93123.1]
GHnc
  ACOI1F_19515 [XQL92016.1]
  ACOI1F_14310 [XQL91048.1]
GT1
  ACOI1F_05930 [XQL95515.1]
GT2
  ACOI1F_25375 (MdoH) [XQL93122.1]
  ACOI1F_10295 [XQL95046.1]
  ACOI1F_10255 [XQL95038.1]
  ACOI1F_09240 (BcsA) [XQL94851.1]
  ACOI1F_20355 [XQL92175.1]
  ACOI1F_20365 [XQL92177.1]
  ACOI1F_01155 [XQL93361.1]
  ACOI1F_20665 [XQL92234.1]
  ACOI1F_17425 (PgaC) [XQL91623.1]
  ACOI1F_23975 (ArnC) [XQL92859.1]
  ACOI1F_01150 (fragment) [XQL93360.1]
GT4
  ACOI1F_10270 [XQL95041.1]
  ACOI1F_01160 [XQL93362.1]
  ACOI1F_10305 [XQL95048.1]
  ACOI1F_10275 [XQL95042.1]
  ACOI1F_20360 [XQL92176.1]
  ACOI1F_01260 [XQL93381.1]
  ACOI1F_01250 [XQL93379.1]
  ACOI1F_01245 [XQL93378.1]
GT5
  ACOI1F_11190 (GlgA) [XQL95212.1]
GT9
  ACOI1F_10315 (RfaF) [XQL95050.1]
  ACOI1F_10280 (RfaQ) [XQL95043.1]
  ACOI1F_10265 [XQL95040.1]
  ACOI1F_10310 (RfaC) [XQL95049.1]
  ACOI1F_18965 [XQL91912.1]
  ACOI1F_10290 [XQL95045.1]
GT19
  ACOI1F_15060 (LpxB) [XQL91185.1]
GT20
  ACOI1F_06630 (fragment) [XQL94378.1]
GT26
  ACOI1F_09120 (WecG) [XQL94828.1]
GT28
  ACOI1F_05675 (MurG) [XQL94197.1]
GT30
  ACOI1F_10260 (WaaA) [XQL95039.1]
GT35
  ACOI1F_11195 (GlgP) [XQL95213.1]
  ACOI1F_11265 (MalP) [XQL95226.1]
GT44
  ACOI1F_23145 (fragment) [XQL92702.1]
GT51
  ACOI1F_13620 (MrcB) [XQL90924.1]
  ACOI1F_11380 (MrcA) [XQL95249.1]
  ACOI1F_12725 (MtgA) [XQL90762.1]
  ACOI1F_14960 (PbpC) [XQL91166.1]
GT56
  ACOI1F_09130 [XQL94830.1]
GT73
  ACOI1F_18955 [XQL91910.1]
GT83
  ACOI1F_23960 (ArnT) [XQL92857.1]
GT119
  ACOI1F_03605 (MrdB) [XQL93811.1]
  ACOI1F_05680 (FtsW) [XQL94198.1]
GT120
  ACOI1F_09125 (WzyE) [XQL94829.1]
GT121
  ACOI1F_10300 [XQL95047.1]
  ACOI1F_18960 [XQL91911.1]
  ACOI1F_12410 [XQL95441.1]
GT125
  ACOI1F_20350 [XQL92174.1]
CE4+GH153
  ACOI1F_17420 (PgaB) [XQL91622.1]
CE9
  ACOI1F_03440 (NagA) [XQL93785.1]
CE11
  ACOI1F_05645 (LpxC) [XQL94191.1]
AA10
  ACOI1F_17005 [XQL91552.1]
AA10+CBM73
  ACOI1F_04040 (GbpA) [XQL93894.1]
CBM5
  ACOI1F_16985 [XQL91548.1]
CBM34+GH13
  ACOI1F_04400 (MalZ) [XQL93962.1]
CBM48+GH13
  ACOI1F_11175 (GlgB) [XQL95209.1]
  ACOI1F_11180 (GlgX) [XQL95210.1]
CBM50
  ACOI1F_05360 (NlpD) [XQL94137.1]
  ACOI1F_20855 (MepM) [XQL92270.1]
  ACOI1F_20510 (LysM) [XQL92204.1]
CBM50+CBM50
  ACOI1F_07525 (AmiB) [XQL94547.1]